A KEGG organism pathway
Organism: Zerene cesonia (dogface butterfly) (Eukaryotes > Animals > Insects > Lepidoptera)
Projected from a reference pathway through KEGG orthologs, so not all of it need apply to this organism.

Genes:
Rpn3 (119840343): probable 26S proteasome non-ATPase regulatory subunit 3 [K03033]
119837034: 26S proteasome non-ATPase regulatory subunit 9 [K06693]
Rpn5 (119832338): 26S proteasome non-ATPase regulatory subunit 12 [K03035]
Rpn6 (119830670): 26S proteasome non-ATPase regulatory subunit 11 [K03036]
Rpn7 (119830008): 26S proteasome non-ATPase regulatory subunit 6 [K03037]
Rpn8 (119829549): 26S proteasome non-ATPase regulatory subunit 7 [K03038]
Rpn9 (119838115): 26S proteasome non-ATPase regulatory subunit 13 [K03039]
Rpn11 (119839991): 26S proteasome non-ATPase regulatory subunit 14 [K03030]
Rpn12 (119832956): 26S proteasome non-ATPase regulatory subunit 8 [K03031]
Rpn10 (119832430): 26S proteasome non-ATPase regulatory subunit 4 [K03029]
Rpn1 (119830821): 26S proteasome non-ATPase regulatory subunit 2 [K03028]
Rpn2 (119832743): 26S proteasome non-ATPase regulatory subunit 1 [K03032]
Rpn13 (119829485): proteasomal ubiquitin receptor ADRM1 isoform X1 [K06691]
Rpt1 (119840005): 26S proteasome regulatory subunit 7 [K03061]
Rpt2 (119828472): 26S proteasome regulatory subunit 4 [K03062]
Rpt6 (119837092): 26S proteasome regulatory subunit 8 [K03066]
Rpt4 (119837876): 26S proteasome regulatory subunit 10B [K03064]
Rpt5 (119828494): 26S proteasome regulatory subunit 6A-B [K03065]
Rpt3 (119832755): 26S proteasome regulatory subunit 6B [K03063]
REG (119830736): proteasome activator complex subunit 3 isoform X1 [K06698]
119828714: proteasome activator complex subunit 4-like [K06699]
119840869: proteasome subunit alpha type-6-like [K02730; EC 3.4.25.1]
Prosalpha2 (119838995): proteasome subunit alpha type-2 [K02726; EC 3.4.25.1]
Prosalpha3 (119831969): proteasome subunit alpha type-4 [K02728; EC 3.4.25.1]
Prosalpha4 (119829117): proteasome subunit alpha type-7-1 [K02731; EC 3.4.25.1]
119837150: proteasome subunit alpha type-7-1-like [K02731; EC 3.4.25.1]
Prosalpha5 (119836671): proteasome subunit alpha type-5 [K02729; EC 3.4.25.1]
Prosalpha6 (119837334): proteasome subunit alpha type-1 [K02725; EC 3.4.25.1]
Prosalpha7 (119832954): proteasome subunit alpha type-3 [K02727; EC 3.4.25.1]
Prosbeta1 (119830359): proteasome subunit beta type-6 [K02738; EC 3.4.25.1]
Prosbeta2 (119832094): proteasome subunit beta type-7 [K02739; EC 3.4.25.1]
Prosbeta3 (119839685): proteasome subunit beta type-3 [K02735; EC 3.4.25.1]
119829400: proteasome subunit beta type-2-like [K02734; EC 3.4.25.1]
Prosbeta4 (119832775): proteasome subunit beta type-2 [K02734; EC 3.4.25.1]
Prosbeta5 (119836929): proteasome subunit beta type-5 [K02737; EC 3.4.25.1]
Prosbeta6 (119831630): proteasome subunit beta type-1 [K02732; EC 3.4.25.1]
Prosbeta7 (119836483): proteasome subunit beta type-4 [K02736; EC 3.4.25.1]
PI31 (119829577): proteasome inhibitor PI31 subunit isoform X1 [K06700]
Pomp (119833261): proteasome maturation protein [K11599]

Name of this pathway: Proteasome - Zerene cesonia (dogface butterfly)
KEGG pathway zce03050
Class: Genetic Information Processing > Folding, sorting and degradation

The proteasome is a protein-destroying apparatus involved in many essential cellular functions, such as regulation of cell cycle, cell differentiation, signal transduction pathways, antigen processing for appropriate immune responses, stress signaling, inflammatory responses, and apoptosis. It is capable of degrading a variety of cellular proteins in a rapid and timely fashion and most substrate proteins are modified by ubiquitin before their degradation by the proteasome. The proteasome is a large protein complex consisting of a proteolytic core called the 20S particle and ancillary factors that regulate its activity in various ways. The most common form is the 26S proteasome containing one 20S core particle and two 19S regulatory particles that enable the proteasome to degrade ubiquitinated proteins by an ATP-dependent mechanism. Another form is the immunoproteasome containing two 11S regulatory particles, PA28 alpha and PA28 beta, which are induced by interferon gamma under the conditions of intensified immune response. Other regulatory particles include PA28 gamma and PA200. Although PA28 gamma also belongs to a family of activators of the 20S proteasome, it is localized within the nucleus and forms a homoheptamer. PA28 gamma has been implicated in the regulation of cell cycle progression and apoptosis. PA200 has been identified as a large nuclear protein that stimulates proteasomal hydrolysis of peptides.
